MapMan bin: Protein biosynthesis > organelle machinery > translation elongation
Species: Olea europaea
Database: MapMan bin assignment (PLAZA 5.0)
Identifier: 17.7.4
Parent bin: Protein biosynthesis > organelle machinery
Child terms with annotated genes: Protein biosynthesis > organelle machinery > translation elongation > elongation factor (EF-Tu) (4); Protein biosynthesis > organelle machinery > translation elongation > elongation factor (EF-Ts) (5); Protein biosynthesis > organelle machinery > translation elongation > elongation factor (EF-G) (3); Protein biosynthesis > organelle machinery > translation elongation > elongation factor (EF-P) (2)

Protein biosynthesis > organelle machinery > translation elongation > elongation factor (EF-Tu) (4):
- Oeu001438.1
- Oeu011174.1
- Oeu023454.1
- Oeu024717.1

Protein biosynthesis > organelle machinery > translation elongation > elongation factor (EF-Ts) (5):
- Oeu060218.1
- Oeu006131.1
- Oeu006134.1
- Oeu009873.3
- Oeu011770.1

Protein biosynthesis > organelle machinery > translation elongation > elongation factor (EF-G) (3):
- Oeu004004.1
- Oeu061508.1
- Oeu063215.2

Protein biosynthesis > organelle machinery > translation elongation > elongation factor (EF-P) (2):
Oeu057982.1, Oeu023704.1
